# Bacterial secretion system - Streptomyces griseoviridis
KEGG pathway sgd03070
Organism: Streptomyces griseoviridis (Prokaryotes > Bacteria > Actinomycetota > Streptomyces)
The steps and any description are KEGG's general ones. This genome's genes are matched to them by orthology.
Class: Environmental Information Processing > Membrane transport

Genes
secD (ELQ87_32215): protein translocase subunit SecD [K03072]
secD (ELQ87_38755): protein translocase subunit SecD [K12257]
secF (ELQ87_32220): protein translocase subunit SecF [K03074]
secE (ELQ87_16040): preprotein translocase subunit SecE [K03073]
secG (ELQ87_29795): preprotein translocase subunit SecG [K03075]
secY (ELQ87_15850): preprotein translocase subunit SecY [K03076]
yajC (ELQ87_32210): preprotein translocase subunit YajC [K03210]
yidC (ELQ87_19285): membrane protein insertase YidC [K03217]
yidC (ELQ87_24230): membrane protein insertase YidC [K03217]
secA (ELQ87_23505): preprotein translocase subunit SecA [K03070; EC 7.4.2.8]
ftsY (ELQ87_11655): signal recognition particle-docking protein FtsY [K03110]
ELQ87_11625: signal recognition particle protein [K03106; EC 3.6.5.4]
ELQ87_06085: Sec-independent protein translocase TatA [K03116]
ELQ87_08780: Sec-independent protein translocase subunit TatA [K03116]
ELQ87_31560: Sec-independent protein translocase subunit TatA [K03116]
ELQ87_13685: Sec-independent protein translocase subunit TatB [K03117]
tatC (ELQ87_31565): twin-arginine translocase subunit TatC [K03118]
